Mycolic acid biosynthesis - Blastomonas fulva
KEGG pathway bfw00074
Organism: Blastomonas fulva (Prokaryotes > Bacteria > Alphaproteobacteria > Blastomonas)
Projected from a reference pathway through KEGG orthologs, so not all of it need apply to this organism.
Class: Metabolism > Lipid metabolism

## Reactions
- Malonyl-CoA + Acyl-carrier protein => Malonyl-[acyl-carrier protein]. Malonyl-CoA + Acyl-carrier protein <=> CoA + Malonyl-[acyl-carrier protein] (R01626, EC 2.3.1.39). Catalysed by [acyl-carrier-protein] S-malonyltransferase: B5J99_10495.
- Apo-[acyl-carrier protein] => Acyl-carrier protein. CoA + Apo-[acyl-carrier protein] <=> Adenosine 3',5'-bisphosphate + Acyl-carrier protein (R01625, EC 2.7.8.7). Catalysed by holo-[acyl-carrier protein] synthase: B5J99_11820.

## Other genes on the map
- B5J99_02010: acyl carrier protein [K02078]
- B5J99_09435: phosphopantetheine-binding protein [K02078]
- B5J99_10505: acyl carrier protein [K02078]
